A KEGG organism pathway
Organism: Desemzia incerta (Prokaryotes > Bacteria > Bacilli > Desemzia)
The steps and any description are KEGG's general ones. This genome's genes are matched to them by orthology.

[Interactions and regulation (reference wiring, genes placed by orthology)]
  ptsP activates QNK01_07830 [ptsH] by phosphorylation.
  QNK01_07830 [ptsH] activates QNK01_00290 [crr]/QNK01_03730 [crr], the complex of QNK01_01800 [malX]/QNK01_03880 [malX]/QNK01_08780 [malX] + QNK01_00290 [crr]/QNK01_03730 [crr], QNK01_05775 [scrA]/QNK01_10645 [scrA], QNK01_00740 [bglF], the complex of QNK01_01115 [celB] group (QNK01_01115 [celB], QNK01_04565 [celB], QNK01_04570 [celB], QNK01_11035 [celB], QNK01_11050 [celB]) + QNK01_11130 [celA] + QNK01_11125 [celC], the complex of QNK01_06350 [manZ] + QNK01_06345 [manY] + QNK01_06340 [manX], QNK01_00260 [srlB] and the complex of QNK01_04520 [gatB] + QNK01_04525 [gatC] + QNK01_04515 [gatA] by phosphorylation.
  QNK01_00290 [crr]/QNK01_03730 [crr] is linked to D-Glucose 6-phosphate (relation type not given).
  The complex of QNK01_06350 [manZ] + QNK01_06345 [manY] + QNK01_06340 [manX] is linked to D-Mannose 6-phosphate (relation type not given).
  The complex of QNK01_01800 [malX]/QNK01_03880 [malX]/QNK01_08780 [malX] + QNK01_00290 [crr]/QNK01_03730 [crr] is linked to Maltose 6'-phosphate/D-Glucose 6-phosphate (relation type not given).
  QNK01_00740 [bglF] is linked to Arbutin 6-phosphate/Salicin 6-phosphate (relation type not given).
  QNK01_05775 [scrA]/QNK01_10645 [scrA] is linked to Sucrose 6-phosphate (relation type not given).
  QNK01_00290 [crr]/QNK01_03730 [crr] is linked to Arbutin 6-phosphate/Salicin 6-phosphate/6-Phospho-beta-D-glucosyl-(1,4)-D-glucose (relation type not given).
  QNK01_00290 [crr]/QNK01_03730 [crr] is linked to N-Acetylmuramic acid 6-phosphate (relation type not given).
  QNK01_00290 [crr]/QNK01_03730 [crr] is linked to alpha,alpha'-Trehalose 6-phosphate (relation type not given).
  The complex of QNK01_04520 [gatB] + QNK01_04525 [gatC] + QNK01_04515 [gatA] is linked to Galactitol 1-phosphate (relation type not given).
  QNK01_00260 [srlB] is linked to Sorbitol 6-phosphate (relation type not given).
  The complex of QNK01_01115 [celB] group + QNK01_11130 [celA] + QNK01_11125 [celC] is linked to N,N'-Diacetylchitobiose 6'-phosphate/6-Phospho-beta-D-glucosyl-(1,4)-D-glucose (relation type not given).
  QNK01_07830 [ptsH] activates QNK01_00620 [fruA] by phosphorylation.
  D-Glucose is linked to QNK01_00290 [crr]/QNK01_03730 [crr] (relation type not given).
  D-Mannose is linked to the complex of QNK01_06350 [manZ] + QNK01_06345 [manY] + QNK01_06340 [manX] (relation type not given).
  pfkB/QNK01_04785 [fruK] is linked to beta-D-Fructose 1,6-bisphosphate (relation type not given).
  Maltose/D-Glucose is linked to the complex of QNK01_01800 [malX]/QNK01_03880 [malX]/QNK01_08780 [malX] + QNK01_00290 [crr]/QNK01_03730 [crr] (relation type not given).
  Sucrose is linked to QNK01_05775 [scrA]/QNK01_10645 [scrA] (relation type not given).
  Arbutin/Salicin is linked to QNK01_00740 [bglF] (relation type not given).
  Arbutin/Salicin/Cellobiose is linked to QNK01_00290 [crr]/QNK01_03730 [crr] (relation type not given).
  alpha,alpha-Trehalose is linked to QNK01_00290 [crr]/QNK01_03730 [crr] (relation type not given).
  N-Acetylmuramate is linked to QNK01_00290 [crr]/QNK01_03730 [crr] (relation type not given).
  D-Sorbitol is linked to QNK01_00260 [srlB] (relation type not given).
  Galactitol is linked to the complex of QNK01_04520 [gatB] + QNK01_04525 [gatC] + QNK01_04515 [gatA] (relation type not given).
  Cellobiose/Chitobiose is linked to the complex of QNK01_01115 [celB] group + QNK01_11130 [celA] + QNK01_11125 [celC] (relation type not given).

[Genes]
  ptsP (QNK01_07835): phosphoenolpyruvate--protein phosphotransferase [K08483; EC 2.7.3.9]
  QNK01_07830: phosphocarrier protein HPr [K02784]
  QNK01_00290: PTS glucose transporter subunit IIA [K02777; EC 2.7.1.-]
  QNK01_03730: PTS glucose transporter subunit IIA [K02777; EC 2.7.1.-]
  QNK01_01800: PTS transporter subunit EIIC [K02791; EC 2.7.1.199, 2.7.1.208]
  QNK01_03880: PTS transporter subunit EIIC [K02791; EC 2.7.1.199, 2.7.1.208]
  QNK01_08780: PTS transporter subunit EIIC [K02791; EC 2.7.1.199, 2.7.1.208]
  QNK01_03990: PTS transporter subunit IIBC [K20108; EC 2.7.1.208]
  QNK01_05775: sucrose-specific PTS transporter subunit IIBC [K02810; EC 2.7.1.211]
  QNK01_10645: PTS transporter subunit EIIC [K02810; EC 2.7.1.211]
  QNK01_00740: beta-glucoside-specific PTS transporter subunit IIABC [K02757; EC 2.7.1.-]
  QNK01_00430: alpha-glucoside-specific PTS transporter subunit IIBC [K02750; EC 2.7.1.208, 2.7.1.-]
  QNK01_11125: PTS lactose/cellobiose transporter subunit IIA [K02759; EC 2.7.1.196, 2.7.1.205]
  QNK01_11130: PTS sugar transporter subunit IIB [K02760; EC 2.7.1.196, 2.7.1.205]
  QNK01_01115: PTS transporter subunit EIIC [K02761]
  QNK01_04565: PTS transporter subunit EIIC [K02761]
  QNK01_04570: PTS transporter subunit EIIC [K02761]
  QNK01_11035: PTS transporter subunit EIIC [K02761]
  QNK01_11050: PTS sugar transporter subunit IIC [K02761]
  QNK01_06340: mannose/fructose/sorbose PTS transporter subunit IIA [K02794; EC 2.7.1.191]
  QNK01_06345: PTS mannose/fructose/sorbose transporter subunit IIC [K02795]
  QNK01_06350: PTS system mannose/fructose/sorbose family transporter subunit IID [K02796]
  QNK01_00260: PTS glucitol/sorbitol transporter subunit IIA [K02781; EC 2.7.1.198]
  QNK01_04515: PTS sugar transporter subunit IIA [K02773; EC 2.7.1.200]
  QNK01_04520: PTS sugar transporter subunit IIB [K02774; EC 2.7.1.200]
  QNK01_04525: PTS transporter subunit IIC [K02775]
  QNK01_00620: fructose-specific PTS transporter subunit EIIC [K02770; EC 2.7.1.202]
  pfkB (QNK01_00625): 1-phosphofructokinase [K00882; EC 2.7.1.56]
  QNK01_04785: 1-phosphofructokinase family hexose kinase [K00882; EC 2.7.1.56]

Name of this pathway: Phosphotransferase system (PTS) - Desemzia incerta
KEGG pathway dinc02060
Class: Environmental Information Processing > Membrane transport
